# Streptococcus thermophilus N4L

Carbohydrate-active enzymes of this genome, by CAZy family (locus or protein name [GenBank protein]).
Taxonomy ID: 1308
Lineage: cellular organisms; Bacteria; Bacillati; Bacillota; Bacilli; Lactobacillales; Streptococcaceae; Streptococcus
Glycoside Hydrolases (GH) in 25 proteins; GlycosylTransferases (GT) in 26 proteins; Carbohydrate Esterases (CE) in 1 proteins; Carbohydrate-Binding Modules (CBM) in 4 proteins

GH1
  STN4L_02186 (AscB) (fragment) [SSC64058.1]
  STN4L_00501 (BglA) (fragment) [SSC62457.1]
  STN4L_00502 (fragment) [SSC62458.1]
  STN4L_00499 (fragment) [SSC62455.1]
  STN4L_02185 (fragment) [SSC64057.1]
GH2
  STN4L_00148 (LacZ) [SSC62107.1]
GH13
  STN4L_00532 (fragment) [SSC62488.1]
  STN4L_00530 (fragment) [SSC62486.1]
  STN4L_00002 (AmyL) [SSC61964.1]
  STN4L_01874 (fragment) [SSC63754.1]
  STN4L_00535 (fragment) [SSC62491.1]
  STN4L_01875 (fragment) [SSC63755.1]
  STN4L_00531 (fragment) [SSC62487.1]
  STN4L_01876 (fragment) [SSC63756.1]
GH23
  STN4L_00801 [SSC62757.1]
GH25
  STN4L_00526 (Lysα-1) (fragment) [SSC62482.1]
  STN4L_00863 [SSC62819.1]
GH32
  STN4L_02057 (ScrB) [SSC63929.1]
GH66
  STN4L_01493 (fragment) [SSC63434.1]
GH73
  STN4L_01098 (Mur1) (fragment) [SSC63050.1]
  STN4L_00694 (Amid2) [SSC62650.1]
  STN4L_01540 (Mur3) [SSC63463.1]
GH77
  STN4L_00544 (MalQ) (fragment) [SSC62500.1]
GHnc
  STN4L_01732 (IsaA) [SSC63614.1]
GT2
  STN4L_00064 (GT) [SSC62025.1]
  STN4L_00487 (Eps6J) [SSC62444.1]
  STN4L_00073 (RgpeC) [SSC62034.1]
  STN4L_00486 (Eps6I) [SSC62443.1]
  STN4L_00070 (RgpbC) [SSC62031.1]
GT2+GT8
  STN4L_00171 (Csp2k_3) [SSC62130.1]
GT4
  STN4L_00480 (EpsG) [SSC62437.1]
  STN4L_00479 (Eps5F) [SSC62436.1]
  STN4L_01008 (Spt14) [SSC62961.1]
  STN4L_01189 (Gtf1) [SSC63141.1]
  STN4L_01009 [SSC62962.1]
  STN4L_00069 (RgpaC) [SSC62030.1]
  STN4L_02188 (Gtf1) (fragment) [SSC64060.1]
GT8
  STN4L_01188 (Gtf2) [SSC63140.1]
  STN4L_02187 (fragment) [SSC64059.1]
GT28
  STN4L_00825 (MurG) [SSC62781.1]
GT35
  STN4L_00545 (GlgP) [SSC62501.1]
GT51
  STN4L_01418 (Pbp2A) [SSC63360.1]
  STN4L_01398 (Pbp1A) [SSC63340.1]
  STN4L_01899 (Pbp1B) [SSC63777.1]
GT113
  STN4L_00491 (Eps6N) [SSC62448.1]
GT119
  STN4L_01108 (FtsW) [SSC63060.1]
  STN4L_00345 (RodA) [SSC62303.1]
GT125
  STN4L_00488 (EpsK) [SSC62445.1]
GTnc
  STN4L_01747 (EpsI) [SSC63629.1]
CE9
  STN4L_01093 (NagA) [SSC63045.1]
CBM48+GH13
  STN4L_00529 (fragment) [SSC62485.1]
CBM50
  STN4L_00871 [SSC62827.1]
  STN4L_01730 [SSC63612.1]
  STN4L_01157 [SSC63109.1]